Pentose phosphate pathway - Paracoccus denitrificans
KEGG pathway pde00030
Organism: Paracoccus denitrificans (Prokaryotes > Bacteria > Alphaproteobacteria > Paracoccus)
Derived from the reference map by orthology, which does not show that the pathway is active here.
Class: Metabolism > Carbohydrate metabolism

Pentose phosphate pathway (Pentose phosphate cycle) (module M00004, complete in this genome)
1. beta-D-Glucose 6-phosphate => D-Glucono-1,5-lactone 6-phosphate. beta-D-Glucose 6-phosphate + NADP+ <=> D-Glucono-1,5-lactone 6-phosphate + NADPH + H+ (R02736, EC 1.1.1.363, 1.1.1.49). Catalysed by glucose-6-phosphate 1-dehydrogenase: Pden_1952. Alternatively: beta-D-Glucose 6-phosphate + NAD+ <=> D-Glucono-1,5-lactone 6-phosphate + NADH + H+ (R10907, EC 1.1.1.363). Catalysed by glucose-6-phosphate 1-dehydrogenase: Pden_1952.
2. D-Glucono-1,5-lactone 6-phosphate => 6-Phospho-D-gluconate. D-Glucono-1,5-lactone 6-phosphate + H2O <=> 6-Phospho-D-gluconate (R02035, EC 3.1.1.31). Catalysed by 6-phosphogluconolactonase: Pden_1951.
3. 6-Phospho-D-gluconate => D-Ribulose 5-phosphate. 6-Phospho-D-gluconate + NADP+ <=> D-Ribulose 5-phosphate + CO2 + NADPH + H+ (R01528, EC 1.1.1.44). Catalysed by 6-phosphogluconate dehydrogenase: Pden_2393. Alternatively: 6-Phospho-D-gluconate + NAD+ <=> D-Ribulose 5-phosphate + CO2 + NADH + H+ (R10221, EC 1.1.1.343). Catalysed by 6-phosphogluconate dehydrogenase: Pden_2393.
4. D-Ribulose 5-phosphate <=> D-Xylulose 5-phosphate (R01529, EC 5.1.3.1). Catalysed by ribulose-phosphate 3-epimerase: Pden_2572.
5. From the product of step 3: D-Ribulose 5-phosphate <=> D-Ribose 5-phosphate. D-Ribose 5-phosphate <=> D-Ribulose 5-phosphate (R01056, EC 5.3.1.6). Catalysed by ribose 5-phosphate isomerase A: Pden_3668.
6. D-Ribose 5-phosphate + D-Xylulose 5-phosphate <=> Sedoheptulose 7-phosphate + D-Glyceraldehyde 3-phosphate. Sedoheptulose 7-phosphate + D-Glyceraldehyde 3-phosphate <=> D-Ribose 5-phosphate + D-Xylulose 5-phosphate (R01641, EC 2.2.1.1). Catalysed by transketolase: Pden_1275, Pden_1697.
7. Sedoheptulose 7-phosphate + D-Glyceraldehyde 3-phosphate <=> D-Erythrose 4-phosphate + D-Fructose 6-phosphate (R08575, EC 2.2.1.2). Catalysed by transaldolase: Pden_2499.
8. D-Erythrose 4-phosphate + D-Xylulose 5-phosphate <=> D-Fructose 6-phosphate + D-Glyceraldehyde 3-phosphate. D-Fructose 6-phosphate + D-Glyceraldehyde 3-phosphate <=> D-Erythrose 4-phosphate + D-Xylulose 5-phosphate (R01067, EC 2.2.1.1). Catalysed by transketolase: Pden_1275, Pden_1697.
9. D-Fructose 6-phosphate <=> alpha-D-Glucose 6-phosphate. alpha-D-Glucose 6-phosphate <=> D-Fructose 6-phosphate (R13199, EC 5.3.1.9). Catalysed by glucose-6-phosphate isomerase: Pden_1950.
10. alpha-D-Glucose 6-phosphate <=> beta-D-Glucose 6-phosphate (R02739, EC 5.3.1.9). Catalysed by glucose-6-phosphate isomerase: Pden_1950.

Entner-Doudoroff pathway, glucose-6P => glyceraldehyde-3P + pyruvate (module M00008, complete in this genome)
1. beta-D-Glucose 6-phosphate => D-Glucono-1,5-lactone 6-phosphate. Reaction R02736 (Pden_1952), as in step 1 of module M00004.
2. D-Glucono-1,5-lactone 6-phosphate => 6-Phospho-D-gluconate. Reaction R02035 (Pden_1951), as in step 2 of module M00004.
3. 6-Phospho-D-gluconate => 2-Dehydro-3-deoxy-6-phospho-D-gluconate. 6-Phospho-D-gluconate <=> 2-Dehydro-3-deoxy-6-phospho-D-gluconate + H2O (R02036, EC 4.2.1.12). Catalysed by phosphogluconate dehydratase: Pden_1955.
4. 2-Dehydro-3-deoxy-6-phospho-D-gluconate <=> D-Glyceraldehyde 3-phosphate + Pyruvate (R05605, EC 4.1.2.14). Catalysed by 2-dehydro-3-deoxyphosphogluconate aldolase / (4S)-4-hydroxy-2-oxoglutarate aldolase: Pden_1245.

Formaldehyde assimilation, ribulose monophosphate pathway (module M00345, partly present)
1. D-Ribulose 5-phosphate + Formaldehyde <=> D-arabino-Hex-3-ulose 6-phosphate. Reaction R05338. No gene is listed for this step.
2. D-arabino-Hex-3-ulose 6-phosphate <=> D-Fructose 6-phosphate. Reaction R05339. No gene is listed for this step.
3. D-Fructose 6-phosphate => D-Fructose 1,6-bisphosphate. ATP + D-Fructose 6-phosphate <=> ADP + D-Fructose 1,6-bisphosphate (R00756, EC 2.7.1.11). Catalysed by 6-phosphofructokinase 2: Pden_0882.
4. D-Fructose 1,6-bisphosphate <=> D-Glyceraldehyde 3-phosphate. D-Fructose 1,6-bisphosphate <=> Glycerone phosphate + D-Glyceraldehyde 3-phosphate (R01068, EC 4.1.2.13). Catalysed by fructose-bisphosphate aldolase, class II: Pden_1698; fructose-bisphosphate aldolase, class I: Pden_1920.

Further reactions
* D-Ribose 5-phosphate <=> 5-Phospho-alpha-D-ribose 1-diphosphate. ATP + D-Ribose 5-phosphate <=> AMP + 5-Phospho-alpha-D-ribose 1-diphosphate (R01049, EC 2.7.6.1). Catalysed by ribose-phosphate pyrophosphokinase: Pden_3823.
* 2-Dehydro-3-deoxy-D-gluconate => 2-Dehydro-3-deoxy-6-phospho-D-gluconate. ATP + 2-Dehydro-3-deoxy-D-gluconate <=> ADP + 2-Dehydro-3-deoxy-6-phospho-D-gluconate (R01541, EC 2.7.1.45). Catalysed by 2-dehydro-3-deoxygluconokinase: Pden_5059, Pden_5084.
* D-Fructose 1,6-bisphosphate => D-Fructose 6-phosphate. D-Fructose 1,6-bisphosphate + H2O <=> D-Fructose 6-phosphate + Orthophosphate (R00762, EC 3.1.3.11). Catalysed by fructose-1,6-bisphosphatase I: Pden_1695; fructose-1,6-bisphosphatase II / sedoheptulose-1,7-bisphosphatase: Pden_1876.
* alpha-D-Glucose 6-phosphate <=> beta-D-Fructose 6-phosphate (R02740, EC 5.3.1.9). Catalysed by glucose-6-phosphate isomerase: Pden_1950.
* D-Gluconic acid => 6-Phospho-D-gluconate. ATP + D-Gluconic acid <=> ADP + 6-Phospho-D-gluconate (R01737, EC 2.7.1.12). Catalysed by gluconokinase: Pden_2932.
* D-Glycerate => 2-Phospho-D-glycerate. D-Glycerate + ATP <=> 2-Phospho-D-glycerate + ADP (R08572, EC 2.7.1.165). Catalysed by glycerate 2-kinase: Pden_2195.
* D-Ribose <=> D-Ribose 5-phosphate. ATP + D-Ribose <=> ADP + D-Ribose 5-phosphate (R01051, EC 2.7.1.15). Catalysed by ribokinase: Pden_2308, Pden_0251.
* alpha-D-Ribose 1-phosphate <=> D-Ribose 5-phosphate (R01057, EC 5.4.2.2, 5.4.2.7). Catalysed by phosphoglucomutase: Pden_4423; phosphopentomutase: Pden_2221.
* 2-Deoxy-D-ribose 1-phosphate <=> 2-Deoxy-D-ribose 5-phosphate (R02749, EC 5.4.2.7). Catalysed by phosphopentomutase: Pden_2221.
* 2-Deoxy-D-ribose 5-phosphate <=> D-Glyceraldehyde 3-phosphate. 2-Deoxy-D-ribose 5-phosphate <=> D-Glyceraldehyde 3-phosphate + Acetaldehyde (R01066, EC 4.1.2.4). Catalysed by deoxyribose-phosphate aldolase: Pden_3897.
* Deoxyribose <=> 2-Deoxy-D-ribose 5-phosphate. 2-Deoxy-D-ribose 5-phosphate + ADP <=> Deoxyribose + ATP (R02750, EC 2.7.1.15). Catalysed by ribokinase: Pden_2308, Pden_0251.
* D-Ribose 1,5-bisphosphate => 5-Phospho-alpha-D-ribose 1-diphosphate. D-Ribose 1,5-bisphosphate + ATP <=> 5-Phospho-alpha-D-ribose 1-diphosphate + ADP (R06836, EC 2.7.4.23). Catalysed by ribose 1,5-bisphosphokinase: Pden_4776.

Modules complete in this genome
* Pentose phosphate pathway (Pentose phosphate cycle) (M00004)
* PRPP biosynthesis, ribose-5P => PRPP (M00005)
* Pentose phosphate pathway, oxidative phase, glucose-6P => ribulose-5P (M00006)
* Pentose phosphate pathway, non-oxidative phase, fructose-6P => ribose-5P (M00007)
* Entner-Doudoroff pathway, glucose-6P => glyceraldehyde-3P + pyruvate (M00008)
